A KEGG organism pathway
Organism: Actinoplanes sp. SE50 (Prokaryotes > Bacteria > Actinomycetota > Actinoplanes)
Derived from the reference map by orthology, which does not show that the pathway is active here.

[Genes]
  ACWT_0810: transcription-repair coupling factor [K03723; EC 5.6.2.4]
  ACWT_1726: excinuclease ABC subunit A [K03701]
  ACWT_1712: excinuclease ABC subunit B [K03702]
  ACWT_1728: excinuclease ABC subunit C [K03703]
  ACWT_0772: ATP-dependent DNA helicase PcrA [K03657; EC 5.6.2.4]
  ACWT_7481: ATP-dependent DNA helicase [K03657; EC 5.6.2.4]
  ACWT_7495: DNA helicase UvrD [K03657; EC 5.6.2.4]
  ACWT_8193: ATPase AAA [K03657; EC 5.6.2.4]
  ACWT_1705: DNA polymerase I [K02335; EC 2.7.7.7]
  ACWT_3011: NAD-dependent DNA ligase LigA [K01972; EC 6.5.1.2]
  ACWT_7260: NAD-dependent DNA ligase LigA [K01972; EC 6.5.1.2]
  ACWT_0411: helicase [K10843; EC 5.6.2.4]

Name of this pathway: Nucleotide excision repair - Actinoplanes sp. SE50
KEGG pathway acts03420
Class: Genetic Information Processing > Replication and repair
